Glycerophospholipid metabolism in Anabaena variabilis (strain ATCC 29413 / PCC 7937)
Subsystem of Path2Models BMID000000140898, a genome-scale metabolic model of Anabaena variabilis (strain ATCC 29413 / PCC 7937). It holds 17 reactions and 21 genes.
The model assigns no subsystems; reactions are grouped by the KEGG pathway of their KEGG reaction, so a group may be only a fragment of its pathway. Arrows are two-way because the pipeline did not curate directions.

- H(+) + NADH(2-) + glycerone phosphate <-> sn-glycerol 3-phosphate(2-) + NAD(+) in the intracellular. sn-Glycerol-3-phosphate:NAD+ 2-oxidoreductase (EC 1.1.1.261, 1.1.1.8, 1.1.1.94), encoded by Ava_1163. KEGG R00842.
- CoA + 1-acyl-sn-glycerol 3-phosphate <-> acyl-CoA + sn-glycerol 3-phosphate(2-) in the intracellular. acyl-CoA:sn-glycerol-3-phosphate 1-O-acyltransferase (EC 2.3.1.15), encoded by Ava_2728 or Ava_2907 or MetaCyc_GCY3_2761_MONOMER. KEGG R00851.
- a 1,2-diacylglycerol-3-phosphate + CoA <-> 1-acyl-sn-glycerol 3-phosphate + acyl-CoA in the intracellular. acyl-CoA:1-acyl-sn-glycerol-3-phosphate 2-O-acyltransferase (EC 2.3.1.51), encoded by Ava_2141 or Ava_2731 or MetaCyc_GCY3_2164_MONOMER or MetaCyc_GCY3_2764_MONOMER. KEGG R02241.
- H2O + sn-glycero-3-phosphoethanolamine zwitterion <-> H(+) + ethanolamine + sn-glycerol 3-phosphate(2-) in the intracellular. sn-Glycero-3-phosphoethanolamine glycerophosphohydrolase (EC 3.1.4.2, 3.1.4.46), encoded by Ava_3745 or Ava_4727. KEGG R01470.
- H(+) + NADPH + glycerone phosphate <-> NADP(+) + sn-glycerol 3-phosphate(2-) in the intracellular. sn-Glycerol-3-phosphate:NADP+ 2-oxidoreductase (EC 1.1.1.261, 1.1.1.94), encoded by Ava_1163 or MetaCyc_GCY3_1176_MONOMER. KEGG R00844.
- H2O + L-alpha-glycerophosphocholine <-> H(+) + sn-glycerol 3-phosphate(2-) + choline in the intracellular. sn-Glycero-3-phosphocholine glycerophosphohydrolase (EC 3.1.4.2, 3.1.4.46), encoded by Ava_3745 or Ava_4727. KEGG R01030.
- H(+) + CMP + 3-(3-sn-phosphatidyl)-sn-glycerol 1-phosphate <-> a CDP-diacylglycerol + sn-glycerol 3-phosphate(2-) in the intracellular. CDP-diacylglycerol:sn-glycerol-3-phosphate 3-phosphatidyltransferase (EC 2.7.8.5), encoded by Ava_1643 or MetaCyc_GCY3_1660_MONOMER. KEGG R01801.
- H(+) + diphosphate(3-) + a CDP-diacylglycerol <-> H(+) + a 1,2-diacylglycerol-3-phosphate + CTP(3-) in the intracellular. CTP:phosphatidate cytidyltransferase (EC 2.7.7.41), encoded by Ava_1818 or MetaCyc_GCY3_4271_MONOMER or MetaCyc_GCY3_1836_MONOMER. KEGG R01799.
- H(+) + a 1,2-diacylglycerol-3-phosphate + ADP <-> ATP + 1,2-diacyl-sn-glycerol in the intracellular. ATP:1,2-diacylglycerol 3-phosphotransferase (EC 2.7.1.107), encoded by Ava_2781 or MetaCyc_GCY3_2815_MONOMER. KEGG R02240.
- 1,2-diacyl-sn-glycerol + phosphate <-> a 1,2-diacylglycerol-3-phosphate + H2O in the intracellular. 1,2-diacyl-sn-glycerol 3-phosphate phosphohydrolase (EC 3.1.3.4, 3.1.3.81), encoded by Ava_2781. KEGG R02239.
- H(+) + a 1,2-diacylglycerol-3-phosphate + CDP <-> 1,2-diacyl-sn-glycerol + CTP(3-) in the intracellular. CTP:1,2-diacyl-sn-glycerol 3-phosphotransferase (EC 2.7.1.174), encoded by Ava_2781. KEGG R09944.
- H(+) + CMP + a cardiolipin <-> a CDP-diacylglycerol + sn-glycerol 3-phosphate(2-) in the intracellular. CDP-diacylglycerol:phosphatidylglycerol 3-phosphatidyltransferase (EC 2.7.8.-, 2.7.8.5), encoded by Ava_0682 or MetaCyc_GCY3_685_MONOMER. KEGG R02030.
- alditol + a cardiolipin <-> 2 sn-glycerol 3-phosphate(2-) in the intracellular. R07390 (EC 2.7.8.-), encoded by Ava_0682 or MetaCyc_GCY3_685_MONOMER. KEGG R07390.
- H2O + 3-(3-sn-phosphatidyl)-sn-glycerol 1-phosphate <-> sn-glycerol 3-phosphate(2-) + phosphate in the intracellular. Phosphatidylglycerophosphate phosphohydrolase (EC 3.1.3.27), no gene assigned. KEGG R02029.
- H(+) + a 1,2-diacyl-sn-glycero-3-phosphocholine + S-adenosyl-L-homocysteine <-> S-adenosyl-L-methionine + phosphatidyl-N,N-dimethylethanolamine in the intracellular. S-Adenosyl-L-methionine:phosphatidyl-N-dimethylethanolamine N-methyltransferase (EC 2.1.1.16, 2.1.1.71), encoded by MetaCyc_GCY3_2637_MONOMER. KEGG R01320.
- H(+) + S-adenosyl-L-homocysteine + phosphatidyl-N,N-dimethylethanolamine <-> S-adenosyl-L-methionine + phosphatidyl-N-methylethanolamine in the intracellular. S-Adenosyl-L-methionine:phosphatidyl-N-methylethanolamine N-methyltransferase (EC 2.1.1.16, 2.1.1.71), encoded by MetaCyc_GCY3_2637_MONOMER. KEGG R03424.
- H(+) + S-adenosyl-L-homocysteine + phosphatidyl-N-methylethanolamine <-> S-adenosyl-L-methionine + sn-glycero-3-phosphoethanolamine zwitterion in the intracellular. S-Adenosyl-L-methionine:phosphatidylethanolamine N-methyltransferase (EC 2.1.1.17), encoded by MetaCyc_GCY3_2637_MONOMER. KEGG R02056.

Genes: Ava_2141, Ava_2731, MetaCyc_GCY3_2164_MONOMER, MetaCyc_GCY3_2764_MONOMER, Ava_2728, Ava_2907, MetaCyc_GCY3_2761_MONOMER, Ava_2781, MetaCyc_GCY3_2815_MONOMER, Ava_3745, Ava_4727, Ava_1163, MetaCyc_GCY3_1176_MONOMER, Ava_1818, MetaCyc_GCY3_4271_MONOMER, MetaCyc_GCY3_1836_MONOMER, Ava_1643, MetaCyc_GCY3_1660_MONOMER, Ava_0682, MetaCyc_GCY3_685_MONOMER, MetaCyc_GCY3_2637_MONOMER